N(7)-methylguanine-tRNA biosynthesis in Commensalibacter intestini

Class: tRNA modification. Proteins placed by automatic annotation (unreviewed entries).

Member: tRNA (guanine(46)-N(7))-methyltransferase (EC 2.1.1.33). Genes: trmB (HK18_07365, A0A251ZVJ7)
  guanosine(46) in tRNA + S-adenosyl-L-methionine = N(7)-methylguanosine(46) in tRNA + S-adenosyl-L-homocysteine [RHEA:42708]
